Fatty acid metabolism in Corvus moneduloides

Class: Lipid metabolism. Proteins placed by automatic annotation (unreviewed entries).

Member: palmitoyl-CoA hydrolase (EC 3.1.2.2). Genes: ACOT11 (A0A8C3E508)
  hexadecanoyl-CoA + H2O = hexadecanoate + CoA + H(+) [RHEA:16645]
  tetradecanoyl-CoA + H2O = tetradecanoate + CoA + H(+) [RHEA:40119]
  dodecanoyl-CoA + H2O = dodecanoate + CoA + H(+) [RHEA:30135]
  butanoyl-CoA + H2O = butanoate + CoA + H(+) [RHEA:40111]
Member. Genes: ACOT12 (A0A8C3DQZ0), ACOT11 (A0A8C3E0D3)
  butanoyl-CoA + H2O = butanoate + CoA + H(+) [RHEA:40111]
Other members. Genes: LOC116452315 (A0A8C3D8X3)
